Glycine, serine, alanine, and threonine metabolism in Serinicoccus profundi MCCC 1A05965
Subsystem of EMBL GEMs Serinicoccus profundi MCCC 1A05965, a genome-scale metabolic model of Serinicoccus profundi MCCC 1A05965. It holds 4 reactions and 4 genes.
The model file names no subsystems; reactions are grouped by the subsystem or pathway that their identifiers have in BiGG, VMH, KEGG or MetaCyc, so a group may be only a fragment of its pathway.

reaction | equation | compartment | EC | gene rule | PMID
Glycine C acetyltransferase  irreversible | L-2-Amino-3-oxobutanoate + CoA → Acetyl-CoA + Glycine | cytosol | 2.3.1.37 | WP_010148927.1 | -
HSDx | L-Homoserine + NAD+ ⇌ L-Aspartate 4-semialdehyde + H+ + NADH | cytosol | 1.1.1.3 | WP_010149173.1 | -
L-allo-Threonine Aldolase | L-Allo-threonine → Acetaldehyde + Glycine | cytosol | 4.1.2.5 | WP_010146491.1 | -
Threonine aldolase | L-Threonine → Acetaldehyde + Glycine | cytosol | 4.1.2.5 | WP_010146491.1 or WP_010149167.1 | -

Genes: WP_010148927.1, WP_010149173.1, WP_010146491.1, WP_010149167.1